Regulation of seed germination and coleoptile growth under submergence and normal gravity environment

Organism: Panicum hallii ("FIL2")
Source: Plant Reactome R-PHA-9826782; GO: gravitropism (GO:0009630)

Inferred computationally, by protein orthology, from the curated rice pathway; names of forms and residue numbers follow that pathway's proteins.

Part of: Gravitropism under normal or artificial gravity environments

Steps (the source gives no order; links and order are inferred where one step's product is used by another):

Step 1. Expression of OSTCP18
Outputs: GQ55_3G209800
Takes place in: nucleoplasm
Next: step 2

Step 2. Expression of OSERF32
Outputs: GQ55_1G325700
Takes place in: nucleoplasm
Positive regulators: GQ55_3G209800
Next: step 21

Step 3. Expression of EREBP129
Outputs: EREBP129 (GQ55_5G472600)
Takes place in: nucleoplasm
Next: step 8

Step 4. Expression of OSERF103
Outputs: GQ55_1G401000
Takes place in: nucleoplasm
Next: step 19

Step 5. Expression of OSH1
Outputs: GQ55_9G102300
Takes place in: nucleoplasm
Next: step 21

Step 6. Expression of OSH15
Outputs: OSH15 (GQ55_2G018400)
Takes place in: nucleoplasm
Next: step 8

Step 7. Expression of PCF8
Outputs: PCF8 (GQ55_3G473900)
Takes place in: nucleoplasm
Next: step 8

Step 8. Expression of OSH71
Outputs: OSH71 (GQ55_3G099900)
Takes place in: nucleoplasm
Positive regulators: EREBP129 (GQ55_5G472600) | PCF8 (GQ55_3G473900) | OSH15 (GQ55_2G018400) | OSH71 (GQ55_3G099900)

Step 9. Expression of OSNAC1
Outputs: GQ55_1G275700
Takes place in: nucleoplasm
Next: step 21

Step 10. Expression of OSWRKY24
Outputs: GQ55_5G108900
Takes place in: nucleoplasm
Next: step 21

Step 11. Expression of OSWRKY71
Outputs: GQ55_1G060600
Takes place in: nucleoplasm
Next: step 21

Step 12. Expression of OSWRKY31
Outputs: GQ55_9G494700
Takes place in: nucleoplasm
Next: step 21

Step 13. Expression of OSWRKY70
Outputs: GQ55_3G232400
Takes place in: nucleoplasm
Next: step 21

Step 14. Expression of OSWRKY74
Outputs: Homologues of OSWRKY74
Takes place in: nucleoplasm
Where:
  Homologues of OSWRKY74 = any of GQ55_2G225300, GQ55_2G225200
Next: step 21

Step 15. Expression of RERJ1
Outputs: RERJ1 (GQ55_7G084300)
Takes place in: nucleoplasm
Next: step 16

Step 16. RERJ1 homodimerization
2 RERJ1 (GQ55_7G084300) -> RERJ1 homodimer
Takes place in: nucleoplasm
Where:
  RERJ1 homodimer = complex of 2 RERJ1 (GQ55_7G084300)

Step 17. Expression of OSERF61
Outputs: GQ55_3G303300
Takes place in: nucleoplasm
Next: step 19

Step 18. Expression of OSERF67
Outputs: GQ55_2G467600
Takes place in: nucleoplasm
Next: step 19

Step 19. Expression of OSERF104
Outputs: GQ55_6G225200
Takes place in: nucleoplasm
Positive regulators: GQ55_2G467600 | GQ55_6G225200 | GQ55_1G401000 | GQ55_3G303300

Step 20. Expression of NAC77
Outputs: Homologues of NAC77
Takes place in: nucleoplasm
Where:
  Homologues of NAC77 = any of NAC77 (GQ55_3G014500), NAC77 (GQ55_8G015400)
Next: step 21

Step 21. Expression of OSBBX6
Outputs: GQ55_1G319500
Takes place in: nucleoplasm
Positive regulators: GQ55_1G325700 | DREB1G (GQ55_1G339200) | GQ55_9G102300 | GQ55_1G275700 | Homologues of NAC77 | GQ55_5G108900 | GQ55_9G494700 | GQ55_3G232400 | GQ55_1G060600 | Homologues of OSWRKY74 | GQ55_3G154500

Step 22. LAZY1-BRXL complex formation
LAZY1 (GQ55_8G167000) + OsBRXL1/4 -> LAZY1-BRXL1/4
Takes place in: plasma membrane
Where:
  OsBRXL1/4 = any of OsBRXL1 (GQ55_1G354200), OsBRXL4 (GQ55_6G219900)
  LAZY1-BRXL1/4 = complex of LAZY1 (GQ55_8G167000), OsBRXL1/4
Next: step 23

Step 23. Localization of LAZY1 in the nucleus
LAZY1-BRXL1/4 [plasma membrane] -> LAZY1 (GQ55_8G167000) [nucleoplasm] + OsBRXL1/4 [cytosol]

Step 24. Expression of OsHyPRP16
Outputs: GQ55_7G279800
Takes place in: nucleoplasm

Step 25. Expression of OsJMJ-C4
Outputs: GQ55_1G447500
Takes place in: nucleoplasm

Step 26. Expression of DCA1
Outputs: GQ55_9G226000
Takes place in: nucleoplasm

Step 27. Expression of Os01g0159300
Outputs: GQ55_5G486900
Takes place in: nucleoplasm

Step 28. Expression of Os02g0646200
Outputs: GQ55_1G319500
Takes place in: nucleoplasm

Step 29. Expression of Os02g0713700
Outputs: GQ55_1G362800
Takes place in: nucleoplasm

Step 30. Expression of Os05g0589400
Outputs: GQ55_3G148700
Takes place in: nucleoplasm

Step 31. Expression of NH5
Outputs: Homologues of NH5
Takes place in: nucleoplasm
Where:
  Homologues of NH5 = any of NH5 (GQ55_8G025400), NH5 (GQ55_3G023700)

Step 32. Expression of OSERF20
Outputs: GQ55_1G338900
Takes place in: nucleoplasm

Step 33. Expression of OSCOL16
Outputs: GQ55_4G294200
Takes place in: nucleoplasm

Step 34. Expression of OSMYB2
Outputs: GQ55_9G497800
Takes place in: nucleoplasm

Step 35. Expression of OSMYB61
Outputs: GQ55_5G406300
Takes place in: nucleoplasm

Step 36. Expression of OSMYB2P-1
Outputs: GQ55_3G106400
Takes place in: nucleoplasm

Step 37. Expression of HOX12
Outputs: HOX12/ OsGT1 (GQ55_9G576300)
Takes place in: nucleoplasm

Step 38. Expression of LAZY 1
Outputs: LAZY1 (GQ55_8G167000)
Takes place in: nucleoplasm
Positive regulators: HSFA2D (GQ55_9G605600)

Step 39. Expression of OSMPH1
Outputs: OSMPH1 (GQ55_4G051800)
Takes place in: nucleoplasm

Step 40. Expression of OSMYB55
Outputs: GQ55_3G178200
Takes place in: nucleoplasm

Step 41. Expression of OsbHLH96
Outputs: GQ55_9G584500
Takes place in: nucleoplasm

Step 42. Expression of OsYABBY6
Outputs: OsYABBY6 (GQ55_3G476200)
Takes place in: nucleoplasm

Step 43. Expression of OSJAZ3
Outputs: OSJAZ3 (GQ55_6G194300)
Takes place in: nucleoplasm

Step 44. Expression of Os11g0111800
Outputs: Homologues of Os11g0111800
Takes place in: nucleoplasm
Where:
  Homologues of Os11g0111800 = any of GQ55_8G008000, GQ55_3G006900

Genes (49): GQ55_1G060600, GQ55_1G275700, GQ55_1G319500, GQ55_1G325700, GQ55_1G338900, GQ55_1G339200, GQ55_1G354200, GQ55_1G362800, GQ55_1G401000, GQ55_1G447500, GQ55_2G018400, GQ55_2G225200, GQ55_2G225300, GQ55_2G467600, GQ55_3G006900, GQ55_3G014500, GQ55_3G023700, GQ55_3G099900, GQ55_3G106400, GQ55_3G148700, GQ55_3G154500, GQ55_3G178200, GQ55_3G209800, GQ55_3G232400, GQ55_3G303300, GQ55_3G473900, GQ55_3G476200, GQ55_4G051800, GQ55_4G294200, GQ55_5G108900, GQ55_5G406300, GQ55_5G472600, GQ55_5G486900, GQ55_6G194300, GQ55_6G219900, GQ55_6G225200, GQ55_7G084300, GQ55_7G279800, GQ55_8G008000, GQ55_8G015400, GQ55_8G025400, GQ55_8G167000, GQ55_9G102300, GQ55_9G226000, GQ55_9G494700, GQ55_9G497800, GQ55_9G576300, GQ55_9G584500, GQ55_9G605600